MapMan bin: Lipid metabolism > glycerolipid biosynthesis > diacylglycerol > phosphatidate phosphatase (LPP-epsilon)
Species: Actinidia chinensis
Database: MapMan bin assignment (PLAZA 5.0)
Identifier: 5.2.2.4
Parent bin: Lipid metabolism > glycerolipid biosynthesis > diacylglycerol

Genes assigned to this bin (2):
- Actinidia19199
- Actinidia35629
